One subsystem of EMBL GEMs Clostridium tepidiprofundi DSM 19306, a genome-scale metabolic model of Clostridium tepidiprofundi DSM 19306: 6 reactions and 1 gene.
The model file names no subsystems; reactions are grouped by the subsystem or pathway that their identifiers have in BiGG, VMH, KEGG or MetaCyc, so a group may be only a fragment of its pathway.

- 2-Oxobutanoate + H+ + Pyruvate -> (S)-2-Aceto-2-hydroxybutanoate + CO2 in the cytosol. 2-aceto-2-hydroxybutanoate synthase (EC 2.2.1.6), no gene assigned.
- (S)-2-Aceto-2-hydroxybutanoate + H+ + Nicotinamide adenine dinucleotide phosphate - reduced <-> (R)-2,3-Dihydroxy-3-methylpentanoate + Nicotinamide adenine dinucleotide phosphate in the cytosol. Ketol-acid reductoisomerase (2-Acetolactate) (EC 1.1.1.86), no gene assigned.
- (R)-2,3-Dihydroxy-3-methylpentanoate -> (S)-3-Methyl-2-oxopentanoate + H2O in the cytosol. Dihydroxy-acid dehydratase (2,3-dihydroxy-3-methylpentanoate) (EC 4.2.1.9), no gene assigned.
- 2-Oxoglutarate + L-Isoleucine <-> (S)-3-Methyl-2-oxopentanoate + L-Glutamate in the cytosol. Isoleucine transaminase (EC 2.6.1.42), encoded by WP_066824122.1.
- 2-Oxoglutarate + L-Leucine <-> 4-Methyl-2-oxopentanoate + L-Glutamate in the cytosol. Leucine transaminase (EC 2.6.1.67), encoded by WP_066824122.1.
- 2-Oxoglutarate + L-Valine <-> 3-Methyl-2-oxobutanoate + L-Glutamate in the cytosol. Valine transaminase (EC 2.6.1.6), encoded by WP_066824122.1.

Subsystem: Valine, leucine, and isoleucine metabolism